Isopentenyl diphosphate biosynthesis via DXP pathway in Methylosinus sporium

Class: Isoprenoid biosynthesis. Proteins placed by automatic annotation (unreviewed entries).

Sub-pathway: isopentenyl diphosphate from 1-deoxy-D-xylulose 5-phosphate
Step 1 of 6: 1-deoxy-D-xylulose-5-phosphate reductoisomerase (EC 1.1.1.267). Genes: dxr (C5689_14455, A0A2U1SNJ9)
  2-C-methyl-D-erythritol 4-phosphate + NADP(+) = 1-deoxy-D-xylulose 5-phosphate + NADPH + H(+) [RHEA:13717]
Step 3 of 6: 4-(cytidine 5'-diphospho)-2-C-methyl-D-erythritol kinase (EC 2.7.1.148). Genes: ispE (C5689_15040, A0A2U1SN93)
  4-CDP-2-C-methyl-D-erythritol + ATP = 4-CDP-2-C-methyl-D-erythritol 2-phosphate + ADP + H(+) [RHEA:18437]
Step 4 of 6: 2-C-methyl-D-erythritol 2,4-cyclodiphosphate synthase (EC 4.6.1.12); 2-C-methyl-D-erythritol 4-phosphate cytidylyltransferase (EC 2.7.7.60). Genes: ispDF (C5689_14210, A0A2U1SNQ4)
  4-CDP-2-C-methyl-D-erythritol 2-phosphate = 2-C-methyl-D-erythritol 2,4-cyclic diphosphate + CMP [RHEA:23864]
  2-C-methyl-D-erythritol 4-phosphate + CTP + H(+) = 4-CDP-2-C-methyl-D-erythritol + diphosphate [RHEA:13429]
Step 5 of 6: (E)-4-hydroxy-3-methylbut-2-enyl-diphosphate synthase (flavodoxin) (EC 1.17.7.3). Genes: ispG (C5689_05165, A0A2U1STC7)
  (2E)-4-hydroxy-3-methylbut-2-enyl diphosphate + oxidized [flavodoxin] + H2O + 2 H(+) = 2-C-methyl-D-erythritol 2,4-cyclic diphosphate + reduced [flavodoxin] [RHEA:43604]
Step 6 of 6: 4-hydroxy-3-methylbut-2-enyl diphosphate reductase (EC 1.17.7.4). Genes: ispH (C5689_09955, A0A2U1SR33)
  dimethylallyl diphosphate + 2 oxidized [2Fe-2S]-[ferredoxin] + H2O = (2E)-4-hydroxy-3-methylbut-2-enyl diphosphate + 2 reduced [2Fe-2S]-[ferredoxin] + 2 H(+) [RHEA:24825]
  isopentenyl diphosphate + 2 oxidized [2Fe-2S]-[ferredoxin] + H2O = (2E)-4-hydroxy-3-methylbut-2-enyl diphosphate + 2 reduced [2Fe-2S]-[ferredoxin] + 2 H(+) [RHEA:24488]
